Organism: Marchantia polymorpha
Source: MapMan bin assignment (MapMan store resource 538)

Subgroup 1 (1):
mapoly0050s0123

Kinase (1):
mapoly0004s0005

NAD-dependent dehydrogenase (1):
mapoly0154s0043

FAD-dependent dehydrogenase (1):
mapoly0025s0008

MapMan bin: Lipid metabolism > glycerolipid metabolism > glycerolipid degradation > glycerol metabolism
Identifier: 5.2.10.3
Parent bin: Lipid metabolism > glycerolipid metabolism > glycerolipid degradation
Child terms with annotated genes: Lipid metabolism > glycerolipid metabolism > glycerolipid degradation > glycerol metabolism > glycerol-3-phosphatase (1); Lipid metabolism > glycerolipid metabolism > glycerolipid degradation > glycerol metabolism > glycerol kinase (1); Lipid metabolism > glycerolipid metabolism > glycerolipid degradation > glycerol metabolism > NAD-dependent glycerol-3-phosphate dehydrogenase (1); Lipid metabolism > glycerolipid metabolism > glycerolipid degradation > glycerol metabolism > FAD-dependent glycerol-3-phosphate dehydrogenase (1)
